Protein modification > targeting peptide maturation > plastid > plastidial inner envelope protease (AraSP)
Salvia bowleyana, MapMan bin assignment (PLAZA 5.0)

Identifier: 18.11.3.2
Parent bin: Protein modification > targeting peptide maturation > plastid

Genes assigned to this bin (1):
- SalBow1G7639
